Pathway: Valine, leucine and isoleucine degradation - Streptococcus didelphis
KEGG pathway sdid00280
Organism: Streptococcus didelphis (Prokaryotes > Bacteria > Bacilli > Streptococcus)
The steps and any description are KEGG's general ones. This genome's genes are matched to them by orthology.
Only part of this genome's gene assignments is listed here.
Class: Metabolism > Amino acid metabolism

[Reactions]
  Enzyme N6-(dihydrolipoyl)lysine => Enzyme N6-(lipoyl)lysine. Enzyme N6-(dihydrolipoyl)lysine + NAD+ <=> Enzyme N6-(lipoyl)lysine + NADH + H+ (R07618, EC 1.8.1.4). Catalysed by dihydrolipoyl dehydrogenase: lpdA (N1495_00245), lpdA (N1495_04455).
